MapMan bin: RNA processing > RNA modification > tRNA-derived fragment biogenesis
Species: Daucus carota
Database: MapMan bin assignment (PLAZA 5.0)
Identifier: 16.5.11
Parent bin: RNA processing > RNA modification
Child terms with annotated genes: RNA processing > RNA modification > tRNA-derived fragment biogenesis > T2-type RNase (RNS) (6)

RNA processing > RNA modification > tRNA-derived fragment biogenesis > T2-type RNase (RNS) (6):
- DCAR_003105
- DCAR_007154
- DCAR_007156
- DCAR_018604
- DCAR_031017
- DCAR_031018
